EMBL GEMs Sphingomonas azotifigens NBRC 15497: Nucleotides and nucleic acids
Organism: Sphingomonas azotifigens NBRC 15497
3 reactions and 6 genes.
The model file names no subsystems; reactions are grouped by the subsystem or pathway that their identifiers have in BiGG, VMH, KEGG or MetaCyc, so a group may be only a fragment of its pathway.

- ATP + N2-Formyl-N1-(5-phospho-D-ribosyl)glycinamide + L-Glutamine + H2O → ADP + 2-(Formamido)-N1-(5-phospho-D-ribosyl)acetamidine + L-Glutamate + 2 H+ + Phosphate in the cytosol. Phosphoribosylformylglycinamidine synthase (EC 6.3.5.3), encoded by WP_084582074.1 and WP_084582723.1 and WP_084582724.1.
- ATP + 2-(Formamido)-N1-(5-phospho-D-ribosyl)acetamidine → ADP + 5-amino-1-(5-phospho-D-ribosyl)imidazole + H+ + Phosphate in the cytosol. Phosphoribosylaminoimidazole synthetase (EC 6.3.3.1), encoded by WP_084583153.1.
- 2 H2O + O2 + Urate → Allantoin + CO2 + Hydrogen peroxide in the cytosol. Uricase (EC 1.7.3.3), encoded by WP_084580031.1 or WP_084580085.1.

Genes: WP_084583153.1, WP_084582074.1, WP_084582723.1, WP_084582724.1, WP_084580031.1, WP_084580085.1